Molybdopterin biosynthesis in Rubrobacter taiwanensis

Class: Cofactor biosynthesis. Proteins placed by automatic annotation (unreviewed entries).

Member: molybdopterin molybdotransferase (EC 2.10.1.1). Genes: E0L93_11150 (A0A4R1BFV3)
  adenylyl-molybdopterin + molybdate = Mo-molybdopterin + AMP + H(+) [RHEA:35047]
Member: GTP 3',8-cyclase (EC 4.1.99.22). Genes: moaA (E0L93_04330, A0A4R1BQB6)
  GTP + AH2 + S-adenosyl-L-methionine = (8S)-3',8-cyclo-7,8-dihydroguanosine 5'-triphosphate + 5'-deoxyadenosine + L-methionine + A + H(+) [RHEA:49576]
Member: cyclic pyranopterin monophosphate synthase (EC 4.6.1.17). Genes: moaC (E0L93_00965, A0A4R1BS52)
  (8S)-3',8-cyclo-7,8-dihydroguanosine 5'-triphosphate = cyclic pyranopterin phosphate + diphosphate [RHEA:49580]
Other members. Genes: E0L93_07565 (A0A4R1BJK5), moaD (E0L93_11300, A0A4V2NW55)
